# Protein homeostasis > ubiquitin-proteasome system > ubiquitin-fold protein deconjugation > ubiquitin deconjugation > OTU deubiquitinase activities

Organism: Setaria viridis
Source: MapMan bin assignment (PLAZA 5.0)

Protein homeostasis > ubiquitin-proteasome system > ubiquitin-fold protein deconjugation > ubiquitin deconjugation > OTU deubiquitinase activities > deubiquitinase (OTU1) (1):
- LOC117860018 (OVARIAN TUMOR DOMAIN-containing deubiquitinating enzyme 1)

Protein homeostasis > ubiquitin-proteasome system > ubiquitin-fold protein deconjugation > ubiquitin deconjugation > OTU deubiquitinase activities > deubiquitinase (OTU2) (1):
- LOC117851774 (OVARIAN TUMOR DOMAIN-containing deubiquitinating enzyme 2)

Protein homeostasis > ubiquitin-proteasome system > ubiquitin-fold protein deconjugation > ubiquitin deconjugation > OTU deubiquitinase activities > deubiquitinase (OTU3-4) (4):
- LOC117842037 (OVARIAN TUMOR DOMAIN-containing deubiquitinating enzyme 4)
- LOC117839030 (OVARIAN TUMOR DOMAIN-containing deubiquitinating enzyme 3)
- LOC117859693 (OVARIAN TUMOR DOMAIN-containing deubiquitinating enzyme 3)
- LOC117859192 (OVARIAN TUMOR DOMAIN-containing deubiquitinating enzyme 4)

Protein homeostasis > ubiquitin-proteasome system > ubiquitin-fold protein deconjugation > ubiquitin deconjugation > OTU deubiquitinase activities > deubiquitinase (OTU5) (1):
LOC117840709

Protein homeostasis > ubiquitin-proteasome system > ubiquitin-fold protein deconjugation > ubiquitin deconjugation > OTU deubiquitinase activities > deubiquitinase (OTU6-12) (7):
LOC117863868 LOC117841597 LOC117839198 LOC117849563 LOC117851044 LOC117852201 LOC117865430

Identifier: 19.2.3.1.2
Parent bin: Protein homeostasis > ubiquitin-proteasome system > ubiquitin-fold protein deconjugation > ubiquitin deconjugation
Child terms with annotated genes: Protein homeostasis > ubiquitin-proteasome system > ubiquitin-fold protein deconjugation > ubiquitin deconjugation > OTU deubiquitinase activities > deubiquitinase (OTU1) (1); Protein homeostasis > ubiquitin-proteasome system > ubiquitin-fold protein deconjugation > ubiquitin deconjugation > OTU deubiquitinase activities > deubiquitinase (OTU2) (1); Protein homeostasis > ubiquitin-proteasome system > ubiquitin-fold protein deconjugation > ubiquitin deconjugation > OTU deubiquitinase activities > deubiquitinase (OTU3-4) (4); Protein homeostasis > ubiquitin-proteasome system > ubiquitin-fold protein deconjugation > ubiquitin deconjugation > OTU deubiquitinase activities > deubiquitinase (OTU5) (1); Protein homeostasis > ubiquitin-proteasome system > ubiquitin-fold protein deconjugation > ubiquitin deconjugation > OTU deubiquitinase activities > deubiquitinase (OTU6-12) (7)
